L-arginine biosynthesis in Desulfotomaculum nigrificans CO-1-SRB

Class: Amino-acid biosynthesis. Proteins placed by automatic annotation (unreviewed entries).

Sub-pathway: N(2)-acetyl-L-ornithine from L-glutamate
Step 1 of 4: amino-acid N-acetyltransferase (EC 2.3.1.1); glutamate N-acetyltransferase (EC 2.3.1.35). Genes: argJ (Desca_0256, F6B5T7)
  L-glutamate + acetyl-CoA = N-acetyl-L-glutamate + CoA + H(+) [RHEA:24292]
  N(2)-acetyl-L-ornithine + L-glutamate = N-acetyl-L-glutamate + L-ornithine [RHEA:15349]
Step 2 of 4: acetylglutamate kinase (EC 2.7.2.8). Genes: argB (Desca_0257, F6B5T8)
  N-acetyl-L-glutamate + ATP = N-acetyl-L-glutamyl 5-phosphate + ADP [RHEA:14629]
Step 3 of 4: N-acetyl-gamma-glutamyl-phosphate reductase (EC 1.2.1.38). Genes: argC (Desca_0255, F6B5T6)
  N-acetyl-L-glutamate 5-semialdehyde + phosphate + NADP(+) = N-acetyl-L-glutamyl 5-phosphate + NADPH + H(+) [RHEA:21588]
Step 4 of 4: acetylornithine transaminase (EC 2.6.1.11). Genes: argD (Desca_0258, F6B5T9)
  N(2)-acetyl-L-ornithine + 2-oxoglutarate = N-acetyl-L-glutamate 5-semialdehyde + L-glutamate [RHEA:18049]

Sub-pathway: carbamoyl phosphate from bicarbonate
Step 1 of 1: carbamoyl-phosphate synthase (glutamine-hydrolyzing) (EC 6.3.5.5). Genes: carA (Desca_1263, F6B467)
  hydrogencarbonate + L-glutamine + 2 ATP + H2O = carbamoyl phosphate + L-glutamate + 2 ADP + phosphate + 2 H(+) [RHEA:18633]
  L-glutamine + H2O = L-glutamate + NH4(+) [RHEA:15889]
Step 1 of 1: carbamoyl-phosphate synthase (glutamine-hydrolyzing) (EC 6.3.5.5); carbamoyl-phosphate synthase (ammonia) (EC 6.3.4.16). Genes: carB (Desca_1264, F6B468), carB (Desca_0259, F6B5U0)
  hydrogencarbonate + L-glutamine + 2 ATP + H2O = carbamoyl phosphate + L-glutamate + 2 ADP + phosphate + 2 H(+) [RHEA:18633]
  hydrogencarbonate + NH4(+) + 2 ATP = carbamoyl phosphate + 2 ADP + phosphate + 2 H(+) [RHEA:18029]

Sub-pathway: L-arginine from L-ornithine and carbamoyl phosphate
Step 2 of 3: argininosuccinate synthase (EC 6.3.4.5). Genes: argG (Desca_0261, F6B5U2)
  L-citrulline + L-aspartate + ATP = 2-(N(omega)-L-arginino)succinate + AMP + diphosphate + H(+) [RHEA:10932]
Step 3 of 3: argininosuccinate lyase (EC 4.3.2.1). Genes: argH (Desca_0262, F6B5U3)
  2-(N(omega)-L-arginino)succinate = fumarate + L-arginine [RHEA:24020]

Not placed at a step:
Other members. Genes: argR (Desca_2094, F6B9N7)
